Organism: Brachyspira pilosicoli 95/1000. Proteins placed by automatic annotation (unreviewed entries).

Sub-pathway: AMP from IMP
Step 1 of 2: adenylosuccinate synthase (EC 6.3.4.4). Genes: purA (BP951000_0970, D8ICT9)
  IMP + L-aspartate + GTP = N(6)-(1,2-dicarboxyethyl)-AMP + GDP + phosphate + 2 H(+) [RHEA:15753]
Step 2 of 2: adenylosuccinate lyase (EC 4.3.2.2). Genes: purB (BP951000_1319, D8IDT4)
  N(6)-(1,2-dicarboxyethyl)-AMP = fumarate + AMP [RHEA:16853]
  (2S)-2-[5-amino-1-(5-phospho-beta-D-ribosyl)imidazole-4-carboxamido]succinate = 5-amino-1-(5-phospho-beta-D-ribosyl)imidazole-4-carboxamide + fumarate [RHEA:23920]

Pathway: AMP biosynthesis via de novo pathway (purine metabolism) in Brachyspira pilosicoli 95/1000.
